Coenzyme A biosynthesis in Flavobacterium frigoris PS1

Class: Cofactor biosynthesis. Proteins placed by automatic annotation (unreviewed entries).

Sub-pathway: CoA from (R)-pantothenate
Step 1 of 5: pantothenate kinase (EC 2.7.1.33). Genes: coaX (HJ01_01044, H7FPE6)
  (R)-pantothenate + ATP = (R)-4'-phosphopantothenate + ADP + H(+) [RHEA:16373]
Step 3 of 5: phosphopantothenoylcysteine decarboxylase (EC 4.1.1.36); phosphopantothenate--cysteine ligase (CTP) (EC 6.3.2.5). Genes: coaBC (HJ01_02130, H7FRY0)
  N-[(R)-4-phosphopantothenoyl]-L-cysteine + H(+) = (R)-4'-phosphopantetheine + CO2 [RHEA:16793]
  (R)-4'-phosphopantothenate + L-cysteine + CTP = N-[(R)-4-phosphopantothenoyl]-L-cysteine + CMP + diphosphate + H(+) [RHEA:19397]
Step 4 of 5: pantetheine-phosphate adenylyltransferase (EC 2.7.7.3). Genes: coaD (HJ01_02044, H7FSP6)
  (R)-4'-phosphopantetheine + ATP + H(+) = 3'-dephospho-CoA + diphosphate [RHEA:19801]
Step 5 of 5: dephospho-CoA kinase (EC 2.7.1.24). Genes: coaE (HJ01_02136, H7FRY6)
  3'-dephospho-CoA + ATP = ADP + CoA + H(+) [RHEA:18245]
